A KEGG organism pathway
Organism: Acetoanaerobium noterae (Prokaryotes > Bacteria > Clostridia > Acetoanaerobium)
Projected from a reference pathway through KEGG orthologs, so not all of it need apply to this organism.
Only part of this genome's gene assignments is listed here.

[Reactions]
  Phenylpyruvate <=> L-Phenylalanine. L-Phenylalanine + 2-Oxoglutarate <=> Phenylpyruvate + L-Glutamate (R00694, EC 2.6.1.9). Catalysed by histidinol-phosphate aminotransferase: hisC (ANDSL2_05170).

Name of this pathway: Phenylalanine metabolism - Acetoanaerobium noterae
KEGG pathway anot00360
Class: Metabolism > Amino acid metabolism
